Biosynthesis of specialized proresolving mediators (SPMs)

Organism: Bos taurus
Source: Reactome R-BTA-9018678; GO: negative regulation of inflammatory response (GO:0050728)

Inferred computationally, by protein orthology, from the curated human pathway; names of forms and residue numbers follow that pathway's proteins.

Evidence (PubMed): 20813960, 27496755, 28408222, 26546247, 18240538, 23931059, 28802833, 20708099, 12806051, 23668691, 26339618, 11429545, 12391014, 28694914, 25359497, 19455748, 19050288

Parent pathway: Metabolism of lipids
Sub-pathways:
- Biosynthesis of DHA-derived SPMs
- Biosynthesis of DPA-derived SPMs
- Biosynthesis of Lipoxins (LX)
- Biosynthesis of electrophilic ω-3 PUFA oxo-derivatives
- Biosynthesis of EPA-derived SPMs

Genes (sub-pathways included) (22): ALOX12, ALOX15, ALOX5, ALOX5AP, CYP1A1, CYP1A2, CYP2C85, CYP2C87, CYP2C88, CYP2D6, CYP3A24, CYP3A28, CYP3A76, EPHX2, G3X6I4, G3X7D6, GPX4, HPGD, LOC327709, LTA4H, LTC4S, PTGS2